MapMan bin: Protein modification > phosphorylation > TKL protein kinase superfamily > LRR-X protein kinase families
Species: Lotus japonicus
Database: MapMan bin assignment (PLAZA 5.0)
Identifier: 18.4.1.10
Parent bin: Protein modification > phosphorylation > TKL protein kinase superfamily
Child terms with annotated genes: Protein modification > phosphorylation > TKL protein kinase superfamily > LRR-X protein kinase families > protein kinase (LRR-Xa) (3); Protein modification > phosphorylation > TKL protein kinase superfamily > LRR-X protein kinase families > protein kinase (LRR-Xb) (10); Protein modification > phosphorylation > TKL protein kinase superfamily > LRR-X protein kinase families > protein kinase (LRR-Xc) (2)

Protein modification > phosphorylation > TKL protein kinase superfamily > LRR-X protein kinase families > protein kinase (LRR-Xa) (3):
- Lj1g0017036
- Lj2g0006990
- Lj3g0009218

Protein modification > phosphorylation > TKL protein kinase superfamily > LRR-X protein kinase families > protein kinase (LRR-Xb) (10):
- Lj4g0006714
- Lj5g0005397
- Lj3g0012716
- Lj1g0009482
- LjContig00238g0008974
- Lj1g0013037
- Lj3g0005238
- Lj3g0006784
- Lj1g0027179
- Lj4g0003396

Protein modification > phosphorylation > TKL protein kinase superfamily > LRR-X protein kinase families > protein kinase (LRR-Xc) (2):
Lj1g0025075, Lj5g0012115
